# Galactose metabolism - Cryptosporidium hominis
KEGG pathway cho00052
Organism: Cryptosporidium hominis (Eukaryotes > Protists > Alveolates > Apicomplexans)
Derived from the reference map by orthology, which does not show that the pathway is active here.
Class: Metabolism > Carbohydrate metabolism

## Reactions
* UDP-alpha-D-galactose <=> UDP-glucose. UDP-glucose <=> UDP-alpha-D-galactose (R00291, EC 5.1.3.2). Catalysed by UDP-glucose 4-epimerase: Chro.40292.
* alpha-D-Galactose 1-phosphate <=> UDP-alpha-D-galactose. UTP + alpha-D-Galactose 1-phosphate <=> Diphosphate + UDP-alpha-D-galactose (R00502, EC 2.7.7.64). Catalysed by UDP-sugar pyrophosphorylase: Chro.70213.
* alpha-D-Glucose <=> alpha-D-Glucose 6-phosphate. ATP + alpha-D-Glucose <=> ADP + alpha-D-Glucose 6-phosphate (R01786, EC 2.7.1.1). Catalysed by hexokinase: Chro.60435.
* Sucrose => D-Glucose + D-Fructose. Sucrose + H2O <=> D-Fructose + D-Glucose (R00801, EC 3.2.1.20). Catalysed by neutral alpha-glucosidase C: Chro.30190.
* D-Glucose 1-phosphate <=> UDP-glucose. UTP + D-Glucose 1-phosphate <=> Diphosphate + UDP-glucose (R00289, EC 2.7.7.64). Catalysed by UDP-sugar pyrophosphorylase: Chro.70213.
* D-Glucose 1-phosphate <=> alpha-D-Glucose 6-phosphate (R00959, EC 5.4.2.2). Catalysed by phosphoglucomutase: Chro.20343.

## Compounds on the reference map, across all species
UDP-glucose; D-Glucose; UDP-alpha-D-galactose; D-Fructose 6-phosphate; Sucrose; D-Fructose; D-Glucose 1-phosphate; Glycerone phosphate; Glycerol; D-Glyceraldehyde 3-phosphate; D-Galactose; myo-Inositol; D-Mannose; Lactose; alpha-D-Glucose; alpha-D-Galactose 1-phosphate; Raffinose; D-Glyceraldehyde; alpha-D-Glucose 6-phosphate; D-Sorbitol; D-Tagatose; D-Galactonate; alpha-D-Galactose; D-Tagatose 6-phosphate; D-Galactose 6-phosphate; N-Acetyl-D-galactosamine; 2-Dehydro-3-deoxy-D-galactonate; alpha-D-Galactosyl-(1->3)-1D-myo-inositol; 2-Dehydro-3-deoxy-6-phospho-D-galactonate; Stachyose; Galactitol; D-Galactosamine; D-Galactono-1,5-lactone; D-Galactono-1,4-lactone; UDP-alpha-D-galactofuranose; D-Tagatose 1,6-bisphosphate; Lactose 6'-phosphate; Melibiitol; Epimelibiose; 3-beta-D-Galactosyl-sn-glycerol; Melibiose; D-Gal alpha 1->6D-Gal alpha 1->6D-Glucose; Galactan; Galactitol 1-phosphate; N-Acetyl-D-galactosamine 6-phosphate; D-Galactosamine 6-phosphate

## Related pathways
* Glycolysis / Gluconeogenesis; Pentose phosphate pathway; Pentose and glucuronate interconversions; Fructose and mannose metabolism; Amino sugar and nucleotide sugar metabolism
